Chorismate biosynthesis in Flavobacterium enshiense DK69

Class: Metabolic intermediate biosynthesis. Proteins placed by automatic annotation (unreviewed entries).

Sub-pathway: chorismate from D-erythrose 4-phosphate and phosphoenolpyruvate
Step 3 of 7: 3-dehydroquinate dehydratase (EC 4.2.1.10). Genes: aroQ (Q767_13420, V6S9L0)
  3-dehydroquinate = 3-dehydroshikimate + H2O [RHEA:21096]
Step 5 of 7: shikimate kinase (EC 2.7.1.71). Genes: aroK (Q767_13865, A0A0A2MMW5)
  shikimate + ATP = 3-phosphoshikimate + ADP + H(+) [RHEA:13121]
Step 6 of 7: 3-phosphoshikimate 1-carboxyvinyltransferase (EC 2.5.1.19). Genes: aroA (Q767_12230, V6S495)
  3-phosphoshikimate + phosphoenolpyruvate = 5-O-(1-carboxyvinyl)-3-phosphoshikimate + phosphate [RHEA:21256]
Step 7 of 7: chorismate synthase (EC 4.2.3.5). Genes: aroC (Q767_03205, V6SE15)
  5-O-(1-carboxyvinyl)-3-phosphoshikimate = chorismate + phosphate [RHEA:21020]
